Organism: Mycolicibacterium neworleansense. Proteins placed by automatic annotation (unreviewed entries).

Sub-pathway: L-serine from 3-phospho-D-glycerate
Step 1 of 3: phosphoglycerate dehydrogenase (EC 1.1.1.95); 2-oxoglutarate reductase (EC 1.1.1.399). Genes: serA (BN2156_02058, A0A0H5RME6)
  (2R)-3-phosphoglycerate + NAD(+) = 3-phosphooxypyruvate + NADH + H(+) [RHEA:12641]
  (R)-2-hydroxyglutarate + NAD(+) = 2-oxoglutarate + NADH + H(+) [RHEA:49612]
Step 2 of 3: phosphoserine transaminase (EC 2.6.1.52). Genes: serC (BN2156_05643, A0A0H5RY02)
  O-phospho-L-serine + 2-oxoglutarate = 3-phosphooxypyruvate + L-glutamate [RHEA:14329]
  4-(phosphooxy)-L-threonine + 2-oxoglutarate = (R)-3-hydroxy-2-oxo-4-phosphooxybutanoate + L-glutamate [RHEA:16573]
Step 3 of 3: phosphoserine phosphatase (EC 3.1.3.3). Genes: serB (BN2156_02110, A0A0H5RM69)
  O-phospho-D-serine + H2O = D-serine + phosphate [RHEA:24873]
  O-phospho-L-serine + H2O = L-serine + phosphate [RHEA:21208]

Pathway: L-serine biosynthesis (amino-acid biosynthesis) in Mycolicibacterium neworleansense.
